# Protein modification > phosphorylation > protein serine/threonine phosphatase superfamily > PPP Fe-Zn-dependent phosphatase families > PP6-class phosphatase

Organism: Utricularia gibba
Source: MapMan bin assignment (PLAZA 5.0)

Genes assigned to this bin (1):
- unitig_749.g13725

Identifier: 18.4.25.1.5
Parent bin: Protein modification > phosphorylation > protein serine/threonine phosphatase superfamily > PPP Fe-Zn-dependent phosphatase families
